Pathway: Inositol phosphate metabolism - Georgenia wutianyii
KEGG pathway gez00562
Organism: Georgenia wutianyii (Prokaryotes > Bacteria > Actinomycetota > Georgenia)
Projected from a reference pathway through KEGG orthologs, so not all of it need apply to this organism.
Only part of this genome's gene assignments is listed here.
Class: Metabolism > Carbohydrate metabolism

[Reactions]
  1D-myo-Inositol 3-phosphate => myo-Inositol. 1D-myo-Inositol 3-phosphate + H2O <=> myo-Inositol + Orthophosphate (R01187, EC 3.1.3.25). Catalysed by myo-inositol-1(or 4)-monophosphatase: FE251_08685.
  Inositol 1-phosphate => myo-Inositol. Inositol 1-phosphate + H2O <=> myo-Inositol + Orthophosphate (R01185, EC 3.1.3.25). Catalysed by myo-inositol-1(or 4)-monophosphatase: FE251_08685.
  myo-Inositol <=> 2,4,6/3,5-Pentahydroxycyclohexanone. myo-Inositol + NAD+ <=> 2,4,6/3,5-Pentahydroxycyclohexanone + NADH + H+ (R01183, EC 1.1.1.18). Catalysed by myo-inositol 2-dehydrogenase / D-chiro-inositol 1-dehydrogenase: FE251_03460, FE251_09975, iolG (FE251_10000).
  2,4,6/3,5-Pentahydroxycyclohexanone <=> 3D-3,5/4-Trihydroxycyclohexane-1,2-dione. 2,4,6/3,5-Pentahydroxycyclohexanone <=> 3D-3,5/4-Trihydroxycyclohexane-1,2-dione + H2O (R02782, EC 4.2.1.44). Catalysed by inosose dehydratase: FE251_09920, FE251_09995.
  3D-3,5/4-Trihydroxycyclohexane-1,2-dione => 5-Deoxy-D-glucuronate. 3D-3,5/4-Trihydroxycyclohexane-1,2-dione + H2O <=> 5-Deoxy-D-glucuronate (R08603, EC 3.7.1.22). Catalysed by 3D-(3,5/4)-trihydroxycyclohexane-1,2-dione acylhydrolase (decyclizing): iolD (FE251_10010).
  5-Deoxy-D-glucuronate <=> 2-Deoxy-5-keto-D-gluconic acid (R08503, EC 5.3.1.30). Catalysed by 5-deoxy-glucuronate isomerase: iolB (FE251_10015).
  2-Deoxy-5-keto-D-gluconic acid => 2-Deoxy-5-keto-D-gluconic acid 6-phosphate. 2-Deoxy-5-keto-D-gluconic acid + ATP <=> 2-Deoxy-5-keto-D-gluconic acid 6-phosphate + ADP (R05661, EC 2.7.1.92). Catalysed by 5-dehydro-2-deoxygluconokinase: iolC (FE251_10025).
  Glycerone phosphate => D-Glyceraldehyde 3-phosphate. D-Glyceraldehyde 3-phosphate <=> Glycerone phosphate (R01015, EC 5.3.1.1). Catalysed by triosephosphate isomerase (TIM): FE251_07975.
  myo-Inositol 4-phosphate => myo-Inositol. myo-Inositol 4-phosphate + H2O <=> myo-Inositol + Orthophosphate (R01186, EC 3.1.3.25). Catalysed by myo-inositol-1(or 4)-monophosphatase: FE251_08685.
  D-Glucose 6-phosphate <=> 1D-myo-Inositol 3-phosphate (R07324, EC 5.5.1.4). Catalysed by myo-inositol-1-phosphate synthase: FE251_02940, FE251_15255.
  1D-chiro-Inositol <=> 1-Keto-D-chiro-inositol. 1D-chiro-Inositol + NAD+ <=> 1-Keto-D-chiro-inositol + NADH + H+ (R09951, EC 1.1.1.369). Catalysed by myo-inositol 2-dehydrogenase / D-chiro-inositol 1-dehydrogenase: FE251_03460, FE251_09975, iolG.
